Organism: Thalassotalea piscium. Proteins placed by automatic annotation (unreviewed entries).

Sub-pathway: GDP-alpha-D-mannose from alpha-D-mannose 1-phosphate (GTP route)
Step 1 of 1: mannose-1-phosphate guanylyltransferase (EC 2.7.7.13). Genes: HNQ55_003383 (A0A7X0NK09)
  alpha-D-mannose 1-phosphate + GTP + H(+) = GDP-alpha-D-mannose + diphosphate [RHEA:15229]

Pathway: GDP-alpha-D-mannose biosynthesis (nucleotide-sugar biosynthesis) in Thalassotalea piscium.
